Organism: Actinomyces urogenitalis DSM 15434. Proteins placed by automatic annotation (unreviewed entries).

Member: apolipoprotein N-acyltransferase (EC 2.3.1.269). Genes: lnt (HMPREF0058_0432, C0W3I8)
  N-terminal S-1,2-diacyl-sn-glyceryl-L-cysteinyl-[lipoprotein] + a glycerophospholipid = N-acyl-S-1,2-diacyl-sn-glyceryl-L-cysteinyl-[lipoprotein] + a 2-acyl-sn-glycero-3-phospholipid + H(+) [RHEA:48228]

Pathway: lipoprotein biosynthesis (N-acyl transfer) (protein modification) in Actinomyces urogenitalis DSM 15434.
